Protoporphyrin-IX biosynthesis in Sulfurimonas gotlandica GD1

Class: Porphyrin-containing compound metabolism. Proteins placed by automatic annotation (unreviewed entries).

Sub-pathway: 5-aminolevulinate from L-glutamyl-tRNA(Glu)
Step 1 of 2: glutamyl-tRNA reductase (EC 1.2.1.70). Genes: hemA (SMGD1_0154, B6BLM3)
  (S)-4-amino-5-oxopentanoate + tRNA(Glu) + NADP(+) = L-glutamyl-tRNA(Glu) + NADPH + H(+) [RHEA:12344]
Step 2 of 2: glutamate-1-semialdehyde 2,1-aminomutase (EC 5.4.3.8). Genes: hemL2 (SMGD1_2736, B6BJL3)
  (S)-4-amino-5-oxopentanoate = 5-aminolevulinate [RHEA:14265]

Sub-pathway: coproporphyrinogen-III from 5-aminolevulinate
Step 1 of 4: porphobilinogen synthase (EC 4.2.1.24). Genes: hemB (SMGD1_0843, B6BM52)
  2 5-aminolevulinate = porphobilinogen + 2 H2O + H(+) [RHEA:24064]
Step 2 of 4: hydroxymethylbilane synthase (EC 2.5.1.61). Genes: hemC (SMGD1_0150, B6BLL9)
  4 porphobilinogen + H2O = hydroxymethylbilane + 4 NH4(+) [RHEA:13185]
Step 4 of 4: uroporphyrinogen decarboxylase (EC 4.1.1.37). Genes: hemE (SMGD1_2131, B6BJD2)
  uroporphyrinogen III + 4 H(+) = coproporphyrinogen III + 4 CO2 [RHEA:19865]

Sub-pathway: protoporphyrinogen-IX from coproporphyrinogen-III (AdoMet route)
Step 1 of 1: coproporphyrinogen dehydrogenase (EC 1.3.98.3). Genes: hemN2 (SMGD1_1973, B6BIY5)
  coproporphyrinogen III + 2 S-adenosyl-L-methionine = protoporphyrinogen IX + 2 5'-deoxyadenosine + 2 L-methionine + 2 CO2 [RHEA:15425]

Sub-pathway: protoporphyrin-IX from protoporphyrinogen-IX
Step 1 of 1. Genes: SMGD1_0836 (B6BM59)
  protoporphyrinogen IX + 3 A = protoporphyrin IX + 3 AH2 [RHEA:62000]
